Isoleucine, leucine, valine biosynthesis in Nitrincola iocasae KXZD1103

Genome GCF_008727795.1 (Gammaproteobacteria); 10 of 11 orthologous groups present.

- IlvA, Threonine deaminase (COG1171; EC 4.3.1.19): F5I99_RS00880 (WP_151053232.1, 505 aa)
  L-threonine = 2-oxobutanoate + NH4(+)
- IlvB, Acetolactate synthase large subunit (COG0028; EC 2.2.1.6): F5I99_RS02220 (WP_151053448.1, 573 aa)
  2 pyruvate + H(+) = (2S)-2-acetolactate + CO2
- IlvH, Acetolactate synthase small subunit (COG0440; EC 2.2.1.6): F5I99_RS02225 (WP_151053449.1, 163 aa)
  2 pyruvate + H(+) = (2S)-2-acetolactate + CO2
- IlvC, Ketol-acid reductoisomerase (COG0059; EC 1.1.1.86): F5I99_RS02245 (WP_151053453.1, 338 aa)
  (1) (2R)-2,3-dihydroxy-3-methylbutanoate + NADP(+) = (2S)-2-acetolactate + NADPH + H(+). (2) (2R,3R)-2,3-dihydroxy-3-methylpentanoate + NADP(+) = (S)-2-ethyl-2-hydroxy-3-oxobutanoate + NADPH + H(+)
- IlvD, Dihydroxyacid dehydratase (COG0129; EC 4.2.1.9): F5I99_RS02040 (WP_151053415.1, 580 aa), F5I99_RS05075 (WP_151053949.1, 558 aa), F5I99_RS17315 (WP_151059317.1, 611 aa)
  (2R)-2,3-dihydroxy-3-methylbutanoate = 3-methyl-2-oxobutanoate + H2O
- LeuA, Isopropylmalate synthase (COG0119; EC 2.3.3.13): F5I99_RS00395 (WP_151053146.1, 392 aa), F5I99_RS02020 (WP_151053412.1, 342 aa), F5I99_RS04750 (WP_151053892.1, 557 aa), F5I99_RS07840 (WP_151054755.1, 304 aa), F5I99_RS10095 (WP_151055641.1, 342 aa), F5I99_RS10510 (WP_151055795.1, 342 aa), F5I99_RS15195 (WP_151057438.1, 512 aa)
  3-methyl-2-oxobutanoate + acetyl-CoA + H2O = (2S)-2-isopropylmalate + CoA + H(+)
- LeuC, 3-isopropylmalate dehydratase large subunit (COG0065; EC 4.2.1.33): F5I99_RS10990 (WP_151055971.1, 473 aa)
  (2R,3S)-3-isopropylmalate = (2S)-2-isopropylmalate
- LeuD, 3-isopropylmalate dehydratase small subunit (COG0066; EC 4.2.1.33): F5I99_RS10985 (WP_151055969.1, 212 aa)
  (2R,3S)-3-isopropylmalate = (2S)-2-isopropylmalate
- IlvE, Branched-chain amino acid aminotransferase (COG0115; EC 2.6.1.42): F5I99_RS08710 (WP_225307601.1, 275 aa), F5I99_RS17270 (WP_151058189.1, 332 aa)
  L-leucine + 2-oxoglutarate = 4-methyl-2-oxopentanoate + L-glutamate
- AspB, Alanine aminotransferase (COG0436; EC 2.6.1.2): F5I99_RS02905 (WP_151053568.1, 389 aa), F5I99_RS06525 (WP_151054265.1, 404 aa), F5I99_RS07165 (WP_151054501.1, 394 aa), F5I99_RS09310 (WP_151055361.1, 405 aa), F5I99_RS14775 (WP_151057301.1, 398 aa)
  L-alanine + 2-oxoglutarate = pyruvate + L-glutamate
Not found in this genome: TyrB (COG1448)
